Methane metabolism in Azoarcus sp. KH32C
Subsystem of KBase model GCF_000349945.1, a genome-scale metabolic model of Azoarcus sp. KH32C. It holds 6 reactions and 8 genes.
The model file names no subsystems; reactions are grouped by the subsystem or pathway that their identifiers have in BiGG, VMH, KEGG or MetaCyc, so a group may be only a fragment of its pathway.

1. 5,10-Methylenetetrahydromethanopterin:coenzyme-F420 oxidoreductase, EC 1.12.98.2, 1.5.98.1, 1.5.99.9
   H+ + Coenzyme F420 + 5,10-Methylenetetrahydromethanopterin <-> Reduced coenzyme F420 + 5,10-Methenyltetrahydromethanopterin  (cytosol)
   Genes: AZKH_RS24190
   KEGG R04456

2. 5,10-Methenyltetrahydromethanopterin 10-hydrolase (decyclizing), EC 3.5.4.27
   H2O + 5,10-Methenyltetrahydromethanopterin <-> H+ + 5-Formyl-H4MPT  (cytosol)
   Genes: AZKH_RS24180
   KEGG R03464

3. Formylmethanofuran:5,6,7,8-tetrahydromethanopterin 5-formyltransferase, EC 2.3.1.101
   Methanofuran + 5-Formyl-H4MPT -> H+ + Formylmethanofuran + H4MPT  (cytosol)
   Genes: AZKH_RS24015
   KEGG R03390

4. ATP:D-fructose-6-phosphate 1-phosphotransferase, EC 2.7.1.11
   ATP + D-fructose-6-phosphate <-> ADP + H+ + D-fructose-1,6-bisphosphate  (cytosol)
   Genes: AZKH_RS16040
   KEGG R00756

5. D-Fructose-1,6-bisphosphate 1-phosphohydrolase, EC 3.1.3.11
   H2O + D-fructose-1,6-bisphosphate -> Phosphate + D-fructose-6-phosphate  (cytosol)
   Genes: AZKH_RS23955 and AZKH_RS04265
   KEGG R00762

6. D-fructose-1,6-bisphosphate D-glyceraldehyde-3-phosphate-lyase (glycerone-phosphate-forming), EC 4.1.2.13
   D-fructose-1,6-bisphosphate <-> Glycerone-phosphate + Glyceraldehyde3-phosphate  (cytosol)
   Genes: AZKH_RS23930 and AZKH_RS04790
   KEGG R01068

Genes: AZKH_RS16040, AZKH_RS23955, AZKH_RS04265, AZKH_RS23930, AZKH_RS04790, AZKH_RS24015, AZKH_RS24190, AZKH_RS24180